Pathway: Terpenoid backbone biosynthesis - Oleispira antarctica
KEGG pathway oai00900
Organism: Oleispira antarctica (Prokaryotes > Bacteria > other Gammaproteobacteria > Oleispira)
Genes are placed on KEGG's reference pathway by orthology. The organism may not use every step.
Class: Metabolism > Metabolism of terpenoids and polyketides

Terpenoids, also known as isoprenoids, are a large class of natural products consisting of isoprene (C5) units. There are two biosynthetic pathways, the mevalonate pathway and the non-mevalonate pathway or the MEP/DOXP pathway, for the terpenoid building blocks: isopentenyl diphosphate (IPP) and dimethylallyl diphosphate (DMAPP). The action of prenyltransferases then generates higher-order building blocks: geranyl diphosphate (GPP), farsenyl diphosphate (FPP), and geranylgeranyl diphosphate (GGPP), which are the precursors of monoterpenoids (C10), sesquiterpenoids (C15), and diterpenoids (C20), respectively. Condensation of these building blocks gives rise to the precursors of sterols (C30) and carotenoids (C40). The MEP/DOXP pathway is absent in higher animals and fungi, but in green plants the MEP/DOXP and mevalonate pathways co-exist in separate cellular compartments. The MEP/DOXP pathway, operating in the plastids, is responsible for the formation of essential oil monoterpenes and linalyl acetate, some sesquiterpenes, diterpenes, and carotenoids and phytol. The mevalonate pathway, operating in the cytosol, gives rise to triterpenes, sterols, and most sesquiterpenes.

C5 isoprenoid biosynthesis, non-mevalonate pathway (module M00096, partly present):
(1) D-Glyceraldehyde 3-phosphate + Pyruvate <=> 1-Deoxy-D-xylulose 5-phosphate. Pyruvate + D-Glyceraldehyde 3-phosphate <=> 1-Deoxy-D-xylulose 5-phosphate + CO2 (R05636, EC 2.2.1.7). Catalysed by 1-deoxy-D-xylulose-5-phosphate synthase: dxs (OLEAN_C36060).
(2) 1-Deoxy-D-xylulose 5-phosphate => 2-C-Methyl-D-erythritol 4-phosphate. 2-C-Methyl-D-erythritol 4-phosphate + NADP+ <=> 1-Deoxy-D-xylulose 5-phosphate + NADPH + H+ (R05688, EC 1.1.1.267). Catalysed by 1-deoxy-D-xylulose-5-phosphate reductoisomerase: dxr (OLEAN_C10220).
(3) 2-C-Methyl-D-erythritol 4-phosphate => 4-(Cytidine 5'-diphospho)-2-C-methyl-D-erythritol. 2-C-Methyl-D-erythritol 4-phosphate + CTP <=> 4-(Cytidine 5'-diphospho)-2-C-methyl-D-erythritol + Diphosphate (R05633, EC 2.7.7.60). Catalysed by 2-C-methyl-D-erythritol 4-phosphate cytidylyltransferase: ispD (OLEAN_C28370).
(4) 4-(Cytidine 5'-diphospho)-2-C-methyl-D-erythritol => 2-Phospho-4-(cytidine 5'-diphospho)-2-C-methyl-D-erythritol. 4-(Cytidine 5'-diphospho)-2-C-methyl-D-erythritol + ATP <=> 2-Phospho-4-(cytidine 5'-diphospho)-2-C-methyl-D-erythritol + ADP (R05634, EC 2.7.1.148). Catalysed by 4-diphosphocytidyl-2-C-methyl-D-erythritol kinase: ispE (OLEAN_C04790).
(5) 2-Phospho-4-(cytidine 5'-diphospho)-2-C-methyl-D-erythritol => 2-C-Methyl-D-erythritol 2,4-cyclodiphosphate. 2-Phospho-4-(cytidine 5'-diphospho)-2-C-methyl-D-erythritol <=> 2-C-Methyl-D-erythritol 2,4-cyclodiphosphate + CMP (R05637, EC 4.6.1.12). Catalysed by 2-C-methyl-D-erythritol 2,4-cyclodiphosphate synthase: ispF (OLEAN_C28360).
(6) 2-C-Methyl-D-erythritol 2,4-cyclodiphosphate => 1-Hydroxy-2-methyl-2-butenyl 4-diphosphate. 2-C-Methyl-D-erythritol 2,4-cyclodiphosphate + 2 Reduced ferredoxin <=> 1-Hydroxy-2-methyl-2-butenyl 4-diphosphate + H2O + 2 Oxidized ferredoxin (R08689, EC 1.17.7.1). Catalysed by (E)-4-hydroxy-3-methylbut-2-enyl-diphosphate synthase: ispG (OLEAN_C14900). Alternatively: 1-Hydroxy-2-methyl-2-butenyl 4-diphosphate + H2O + Oxidized flavodoxin <=> 2-C-Methyl-D-erythritol 2,4-cyclodiphosphate + Reduced flavodoxin (R10859, EC 1.17.7.3). Catalysed by (E)-4-hydroxy-3-methylbut-2-enyl-diphosphate synthase: ispG.
(7) 1-Hydroxy-2-methyl-2-butenyl 4-diphosphate => Isopentenyl diphosphate. 1-Hydroxy-2-methyl-2-butenyl 4-diphosphate + 2 Reduced ferredoxin + 2 H+ <=> Isopentenyl diphosphate + 2 Oxidized ferredoxin + H2O (R05884, EC 1.17.7.4). Catalysed by 4-hydroxy-3-methylbut-2-en-1-yl diphosphate reductase: ispH (OLEAN_C05860).
(8) Isopentenyl diphosphate <=> Dimethylallyl diphosphate. Reaction R01123. No gene is listed for this step.

C10-C20 isoprenoid biosynthesis, bacteria (module M00364, partly present):
(1) Dimethylallyl diphosphate + Isopentenyl diphosphate => Geranyl diphosphate. Dimethylallyl diphosphate + Isopentenyl diphosphate <=> Diphosphate + Geranyl diphosphate (R01658, EC 2.5.1.1). Catalysed by farnesyl diphosphate synthase: ispA (OLEAN_C36070).
(2) Geranyl diphosphate + Isopentenyl diphosphate => trans,trans-Farnesyl diphosphate. Geranyl diphosphate + Isopentenyl diphosphate <=> Diphosphate + trans,trans-Farnesyl diphosphate (R02003, EC 2.5.1.10). Catalysed by farnesyl diphosphate synthase: ispA.
(3) trans,trans-Farnesyl diphosphate + Isopentenyl diphosphate => Geranylgeranyl diphosphate. Reaction R02061. No gene is listed for this step.

Further reactions:
- Acetyl-CoA <=> Acetoacetyl-CoA. 2 Acetyl-CoA <=> CoA + Acetoacetyl-CoA (R00238, EC 2.3.1.9). Catalysed by acetyl-CoA C-acetyltransferase: OLEAN_C27250, atoB (OLEAN_C35320), fadAx (OLEAN_C35640), OLEAN_C32530.
- trans-Anhydromevalonate 5-phosphate => Isopentenyl phosphate. trans-Anhydromevalonate 5-phosphate <=> Isopentenyl phosphate + CO2 (R12895, EC 4.1.1.126). Catalysed by flavin prenyltransferase: ubiD (OLEAN_C05170).
- 1-Hydroxy-2-methyl-2-butenyl 4-diphosphate => Dimethylallyl diphosphate. Dimethylallyl diphosphate + 2 Oxidized ferredoxin + H2O <=> 1-Hydroxy-2-methyl-2-butenyl 4-diphosphate + 2 Reduced ferredoxin + 2 H+ (R08210, EC 1.17.7.4). Catalysed by 4-hydroxy-3-methylbut-2-en-1-yl diphosphate reductase: ispH.
- trans,trans-Farnesyl diphosphate => di-trans,poly-cis-Undecaprenyl diphosphate. trans,trans-Farnesyl diphosphate + 8 Isopentenyl diphosphate <=> di-trans,poly-cis-Undecaprenyl diphosphate + 8 Diphosphate (R06447, EC 2.5.1.31). Catalysed by undecaprenyl diphosphate synthase: uppS (OLEAN_C10200).
- trans,trans-Farnesyl diphosphate => all-trans-Octaprenyl diphosphate. trans,trans-Farnesyl diphosphate + 5 Isopentenyl diphosphate <=> all-trans-Octaprenyl diphosphate + 5 Diphosphate (R09248, EC 2.5.1.90). Catalysed by octaprenyl-diphosphate synthase: ispB (OLEAN_C05540).

Compounds on the reference map, across all species:
Pyruvate; Acetyl-CoA; D-Glyceraldehyde 3-phosphate; Isopentenyl diphosphate; Dimethylallyl diphosphate; Acetoacetyl-CoA; Geranyl diphosphate; Geranylgeranyl diphosphate; (S)-3-Hydroxy-3-methylglutaryl-CoA; (R)-Mevalonate; trans,trans-Farnesyl diphosphate; (R)-5-Phosphomevalonate; (2E,6E)-Farnesol; (R)-5-Diphosphomevalonate; all-trans-Hexaprenyl diphosphate; cis-1,4-Polyisoprene; 2-trans,6-trans-Farnesal; all-trans-Nonaprenyl diphosphate; all-trans-Octaprenyl diphosphate; all-trans-Heptaprenyl diphosphate; Protein C-terminal S-farnesyl-L-cysteine; di-trans,poly-cis-Undecaprenyl diphosphate; Protein C-terminal S-farnesyl-L-cysteine methyl ester; Phytyl diphosphate; ditrans,polycis-Polyprenyl diphosphate; Polyprenol; 2-C-Methyl-D-erythritol 4-phosphate; 4-(Cytidine 5'-diphospho)-2-C-methyl-D-erythritol; 2-Phospho-4-(cytidine 5'-diphospho)-2-C-methyl-D-erythritol; 1-Deoxy-D-xylulose 5-phosphate; 2-C-Methyl-D-erythritol 2,4-cyclodiphosphate; 1-Hydroxy-2-methyl-2-butenyl 4-diphosphate; Isoprene; 2-cis,6-trans-Farnesyl diphosphate; all-trans-Decaprenyl diphosphate; trans,octacis-Decaprenyl diphosphate; Farnesylcysteine; 2-cis,6-cis-Farnesyl diphosphate; tritrans,heptacis-Undecaprenyl diphosphate; trans,polycis-Polyprenyl diphosphate; S-Farnesyl protein; trans,trans-Farnesyl phosphate; Isopentenyl phosphate; (R)-Mevalonate 3-phosphate; (R)-Mevalonate 3,5-bisphosphate; trans-Anhydromevalonate 5-phosphate

Related pathways:
- Glycolysis / Gluconeogenesis; Ubiquinone and other terpenoid-quinone biosynthesis; Cysteine and methionine metabolism
